One subsystem of EMBL GEMs Thioalkalivibrio sulfidiphilus HL EbGr7 HL EbGR7, a genome-scale metabolic model of Thioalkalivibrio sulfidiphilus HL EbGr7 HL EbGR7: 36 reactions and 16 genes.
The model file names no subsystems; reactions are grouped by the subsystem or pathway that their identifiers have in BiGG, VMH, KEGG or MetaCyc, so a group may be only a fragment of its pathway.

- 2 Acetyl-CoA <=> Acetoacetyl-CoA + CoA in the cytosol. Acetyl-CoA C-acetyltransferase (EC 2.3.1.9), encoded by WP_012638081.1.
- Acetyl-CoA + Butanoyl-CoA <=> 3-Oxohexanoyl-CoA + CoA in the cytosol. Acetyl-CoA C-acyltransferase (butanoyl-CoA) (r) (EC 2.3.1.9), no gene assigned.
- 3-Oxohexanoyl-CoA + H+ + NADH <=> (S)-3-Hydroxyhexanoyl-CoA + NAD+ in the cytosol. 3-hydroxyacyl-CoA dehydrogenase (3-oxohexanoyl-CoA) (EC 1.1.1.35), no gene assigned.
- (S)-3-Hydroxyhexanoyl-CoA <=> H2O + Trans-Hex-2-enoyl-CoA in the cytosol. 3-hydroxyacyl-CoA dehydratase (3-hydroxyhexanoyl-CoA) (EC 4.2.1.74), encoded by WP_012636676.1.
- (S)-3-Hydroxyhexanoyl-CoA + NAD+ => 3-Oxohexanoyl-CoA + H+ + NADH in the cytosol. 3-hydroxyacyl-CoA dehydrogenase (3-oxohexanoyl-CoA) (EC 1.1.1.35), encoded by WP_012638523.1.
- Acetyl-CoA + Tetradecanoyl-CoA (n-C14:0CoA) <=> 3-Oxohexadecanoyl-CoA + CoA in the cytosol. Acetyl-CoA C-acyltransferase (tetradecanoyl-CoA) (r) (EC 2.3.1.9), no gene assigned.
- Acetyl-CoA + ATP + Bicarbonate => ADP + H+ + Malonyl-CoA + Phosphate in the cytosol. Acetyl-CoA carboxylase (EC 6.4.1.2), encoded by WP_012636955.1 and WP_012636956.1 and WP_012637746.1 and WP_012637824.1.
- Acyl carrier protein + Malonyl-CoA <=> CoA + Malonyl-[acyl-carrier protein] in the cytosol. Malonyl-CoA-ACP transacylase (EC 2.3.1.86), encoded by WP_012638399.1 or (WP_012638397.1 and WP_012638399.1).
- Acetoacetyl-ACP + 14 H+ + 4 Malonyl-[acyl-carrier protein] + 10 NADPH => 4 Acyl carrier protein + 4 CO2 + Dodecanoyl-ACP (n-C12:0ACP) + 5 H2O + 10 NADP+ in the cytosol. Fatty acid biosynthesis (n-C12:0), encoded by (WP_012637518.1 and WP_012638396.1 and WP_012638398.1 and WP_012639089.1) or (WP_012637518.1 and WP_012638396.1 and WP_012638398.1 and WP_018953126.1).
- Acyl carrier protein + Acetyl-CoA <=> Acetyl-ACP + CoA in the cytosol. Acetyl-CoA ACP transacylase (EC 2.3.1.86), encoded by WP_012638396.1 or WP_012638471.1 or (WP_012638397.1 and WP_012638471.1).
- Acetyl-ACP + H+ + Malonyl-[acyl-carrier protein] => Acyl carrier protein + Acetoacetyl-ACP + CO2 in the cytosol. Beta-ketoacyl-ACP synthase (EC 2.3.1.86), encoded by WP_012638396.1.
- Acetoacetyl-ACP + 17 H+ + 5 Malonyl-[acyl-carrier protein] + 12 NADPH => 5 Acyl carrier protein + 5 CO2 + 6 H2O + Myristoyl-ACP (n-C14:0ACP) + 12 NADP+ in the cytosol. Fatty acid biosynthesis (n-C14:0), encoded by (WP_012637518.1 and WP_012638396.1 and WP_012638398.1 and WP_012639089.1) or (WP_012637518.1 and WP_012638396.1 and WP_012638398.1 and WP_018953126.1).
- Acetoacetyl-ACP + 20 H+ + 6 Malonyl-[acyl-carrier protein] + 14 NADPH => 6 Acyl carrier protein + 6 CO2 + 7 H2O + 14 NADP+ + Palmitoyl-ACP (n-C16:0ACP) in the cytosol. Fatty acid biosynthesis (n-C16:0), encoded by (WP_012637518.1 and WP_012638396.1 and WP_012638398.1 and WP_012639089.1) or (WP_012637518.1 and WP_012638396.1 and WP_012638398.1 and WP_018953126.1).
- Dodecanoyl-ACP (n-C12:0ACP) + 2 H+ + Malonyl-[acyl-carrier protein] + NADPH => (R)-3-Hydroxytetradecanoyl-[acyl-carrier protein] + Acyl carrier protein + CO2 + NADP+ in the cytosol. 3-hydroxy-myristoyl-ACP synthesis, encoded by WP_012638396.1 and WP_012638398.1.
- Acetyl-CoA + H+ + Malonyl-[acyl-carrier protein] => Acetoacetyl-ACP + CO2 + CoA in the cytosol. Beta-ketoacyl-ACP synthase (2) (EC 2.3.1.180), encoded by WP_012638396.1 or WP_012638471.1.
- H+ + Malonyl-[acyl-carrier protein] => Acetyl-ACP + CO2 in the cytosol. Malonyl-ACP decarboxylase (EC 4.1.1.87), encoded by WP_012638396.1.
- Decanoyl-CoA (n-C10:0CoA) + FAD <=> Trans-Dec-2-enoyl-CoA + FADH2 in the cytosol. Acyl-CoA dehydrogenase (decanoyl-CoA) (EC 1.3.99.3), no gene assigned.
- (S)-3-Hydroxydecanoyl-CoA <=> Trans-Dec-2-enoyl-CoA + H2O in the cytosol. 3-hydroxyacyl-CoA dehydratase (3-hydroxydecanoyl-CoA) (EC 4.2.1.74), encoded by WP_012636676.1.
- Dodecanoyl-CoA (n-C12:0CoA) + FAD => Trans-Dodec-2-enoyl-CoA + FADH2 in the cytosol. Acyl-CoA dehydrogenase (dodecanoyl-CoA) (EC 1.3.99.3), no gene assigned.
- (S)-3-Hydroxydodecanoyl-CoA <=> Trans-Dodec-2-enoyl-CoA + H2O in the cytosol. 3-hydroxyacyl-CoA dehydratase (3-hydroxydodecanoyl-CoA) (EC 4.2.1.74), encoded by WP_012636676.1.
- FAD + Stearoyl-CoA (n-C18:0CoA) <=> FADH2 + Trans-Octadec-2-enoyl-CoA in the cytosol. Acyl-CoA dehydrogenase (octadecanoyl-CoA), no gene assigned.
- Octadecenoyl-CoA (n-C18:1CoA) <=> Trans-Octadec-2-enoyl-CoA in the cytosol. 3-cis-2-trans-enoyl-CoA isomerase (EC 5.3.3.8), encoded by WP_012638523.1.
- Tetradecenoyl-CoA (n-C14:1CoA) <=> Trans-Tetradec-2-enoyl-CoA in the cytosol. 3-cis-2-trans-enoyl-CoA isomerase (EC 5.3.3.8), encoded by WP_012638523.1.
- (S)-3-Hydroxytetradecanoyl-CoA <=> H2O + Trans-Tetradec-2-enoyl-CoA in the cytosol. 3-hydroxyacyl-CoA dehydratase (3-hydroxytetradecanoyl-CoA) (EC 4.2.1.74), encoded by WP_012636676.1.
- Hexadecenoyl-CoA (n-C16:1CoA) <=> Trans-Hexadec-2-enoyl-CoA in the cytosol. 3-cis-2-trans-enoyl-CoA isomerase (EC 5.3.3.8), encoded by WP_012638523.1.
- (S)-3-Hydroxyhexadecanoyl-CoA <=> H2O + Trans-Hexadec-2-enoyl-CoA in the cytosol. 3-hydroxyacyl-CoA dehydratase (3-hydroxyhexadecanoyl-CoA) (EC 4.2.1.74), encoded by WP_012636676.1.
- (S)-3-Hydroxybutanoyl-CoA <=> Crotonoyl-CoA + H2O in the cytosol. 3-hydroxyacyl-CoA dehydratase (3-hydroxybutanoyl-CoA) (EC 4.2.1.55), encoded by WP_012636676.1.
- (S)-3-Hydroxybutanoyl-CoA + NAD+ => Acetoacetyl-CoA + H+ + NADH in the cytosol. 3-hydroxyacyl-CoA dehydrogenase (acetoacetyl-CoA) (EC 1.1.1.35), encoded by WP_012638523.1.
- (S)-3-Hydroxydecanoyl-CoA + NAD+ => 3-Oxodecanoyl-CoA + H+ + NADH in the cytosol. 3-hydroxyacyl-CoA dehydrogenase (3-oxodecanoyl-CoA) (EC 1.1.1.35), encoded by WP_012638523.1.
- (S)-3-Hydroxydodecanoyl-CoA + NAD+ => 3-Oxododecanoyl-CoA + H+ + NADH in the cytosol. 3-hydroxyacyl-CoA dehydrogenase (3-oxododecanoyl-CoA) (EC 1.1.1.35), encoded by WP_012638523.1.
- (S)-3-Hydroxytetradecanoyl-CoA + NAD+ => 3-Oxotetradecanoyl-CoA + H+ + NADH in the cytosol. 3-hydroxyacyl-CoA dehydrogenase (3-oxotetradecanoyl-CoA) (EC 1.1.1.35), encoded by WP_012638523.1.
- (S)-3-Hydroxyhexadecanoyl-CoA + NAD+ => 3-Oxohexadecanoyl-CoA + H+ + NADH in the cytosol. 3-hydroxyacyl-CoA dehydrogenase (3-oxohexadecanoyl-CoA) (EC 1.1.1.35), encoded by WP_012638523.1.
- H2O + 0.02 CDPdiacylglycerol (E coli) => CMP + 2 H+ + 0.02 Phosphatidate (E.coli) in the cytosol. CDP-Diacylglycerol pyrophostatase (Ecoli), no gene assigned.
- CTP + H+ + 0.02 Phosphatidate (E.coli) <=> Diphosphate + 0.02 CDPdiacylglycerol (E coli) in the cytosol. CDP-Diacylglycerol synthetase (Ecoli), encoded by WP_012637733.1.
- 3-Oxooctadecanoyl-CoA + H+ + NADH <=> (S)-3-Hydroxyoctadecanoyl-CoA + NAD+ in the cytosol. 3-hydroxyacyl-CoA dehydrogenase (3-oxooctadecanoyl-CoA), peroxisomal (EC 1.1.1.35), no gene assigned.
- (S)-3-Hydroxyoctadecanoyl-CoA + NAD+ => 3-Oxooctadecanoyl-CoA + H+ + NADH in the cytosol. 3-hydroxyacyl-CoA dehydrogenase (3-oxooctadecanoyl-CoA) (EC 1.1.1.35), encoded by WP_012638523.1.

Subsystem: Membrane Lipid Metabolism